A KEGG organism pathway
Organism: Oligella urethralis (Prokaryotes > Bacteria > Betaproteobacteria > Oligella)
Derived from the reference map by orthology, which does not show that the pathway is active here.

[Reaction sequence 1 (genes listed for only part of it)]
1) 5-Phospho-alpha-D-ribose 1-diphosphate <=> 1-(5-Phospho-D-ribosyl)-ATP. 1-(5-Phospho-D-ribosyl)-ATP + Diphosphate <=> ATP + 5-Phospho-alpha-D-ribose 1-diphosphate (R01071, EC 2.4.2.17). Catalysed by ATP phosphoribosyltransferase: CEQ07_10410; ATP phosphoribosyltransferase regulatory subunit: CEQ07_04880.
2) 1-(5-Phospho-D-ribosyl)-ATP => Phosphoribosyl-AMP. 1-(5-Phospho-D-ribosyl)-ATP + H2O <=> Phosphoribosyl-AMP + Diphosphate (R04035, EC 3.6.1.31). Catalysed by phosphoribosyl-ATP pyrophosphohydrolase: CEQ07_10380.
3) Phosphoribosyl-AMP => 5-(5-Phospho-D-ribosylaminoformimino)-1-(5-phosphoribosyl)-imidazole-4-carboxamide. Phosphoribosyl-AMP + H2O <=> 5-(5-Phospho-D-ribosylaminoformimino)-1-(5-phosphoribosyl)-imidazole-4-carboxamide (R04037, EC 3.5.4.19). Catalysed by phosphoribosyl-AMP cyclohydrolase: CEQ07_10385.
4) 5-(5-Phospho-D-ribosylaminoformimino)-1-(5-phosphoribosyl)-imidazole-4-carboxamide <=> N-(5'-Phospho-D-1'-ribulosylformimino)-5-amino-1-(5''-phospho-D-ribosyl)-4-imidazolecarboxamide (R04640, EC 5.3.1.16). Catalysed by phosphoribosylformimino-5-aminoimidazole carboxamide ribotide isomerase: CEQ07_10395.
5) N-(5'-Phospho-D-1'-ribulosylformimino)-5-amino-1-(5''-phospho-D-ribosyl)-4-imidazolecarboxamide => D-erythro-1-(Imidazol-4-yl)glycerol 3-phosphate. N-(5'-Phospho-D-1'-ribulosylformimino)-5-amino-1-(5''-phospho-D-ribosyl)-4-imidazolecarboxamide + L-Glutamine <=> D-erythro-1-(Imidazol-4-yl)glycerol 3-phosphate + 1-(5'-Phosphoribosyl)-5-amino-4-imidazolecarboxamide + L-Glutamate (R04558, EC 4.3.2.10). Catalysed by imidazole glycerol-phosphate synthase subunit HisF: CEQ07_10390.
6) D-erythro-1-(Imidazol-4-yl)glycerol 3-phosphate => 3-(Imidazol-4-yl)-2-oxopropyl phosphate. D-erythro-1-(Imidazol-4-yl)glycerol 3-phosphate <=> 3-(Imidazol-4-yl)-2-oxopropyl phosphate + H2O (R03457, EC 4.2.1.19). Catalysed by imidazoleglycerol-phosphate dehydratase: CEQ07_10400.
7) 3-(Imidazol-4-yl)-2-oxopropyl phosphate <=> L-Histidinol phosphate. L-Histidinol phosphate + 2-Oxoglutarate <=> 3-(Imidazol-4-yl)-2-oxopropyl phosphate + L-Glutamate (R03243, EC 2.6.1.9). Catalysed by histidinol-phosphate aminotransferase: CEQ07_04855, CEQ07_07195.
8) L-Histidinol phosphate => L-Histidinol. Reaction R03013. No gene is listed for this step.
9) L-Histidinol => L-Histidinal. L-Histidinol + NAD+ <=> L-Histidinal + NADH + H+ (R03012, EC 1.1.1.23). Catalysed by histidinol dehydrogenase: hisD (CEQ07_10405).
10) L-Histidinal => L-Histidine. L-Histidinal + H2O + NAD+ <=> L-Histidine + NADH + H+ (R01163, EC 1.1.1.23). Catalysed by histidinol dehydrogenase: hisD.

[Further reactions]
* L-Histidine => Histamine. L-Histidine <=> Histamine + CO2 (R01167, EC 4.1.1.22). Catalysed by histidine decarboxylase: CEQ07_03535.

This pathway is Histidine metabolism - Oligella urethralis.
KEGG pathway our00340
Class: Metabolism > Amino acid metabolism
